Pathway: Cyanoamino acid metabolism - Candidatus Mycosynbacter amalyticus
KEGG pathway mama00460
Organism: Candidatus Mycosynbacter amalyticus (Prokaryotes > Bacteria > Bacteria incertae sedis > Mycosynbacter)
Projected from a reference pathway through KEGG orthologs, so not all of it need apply to this organism.
Only part of this genome's gene assignments is listed here.
Class: Metabolism > Metabolism of other amino acids

## Reactions
* Glycine <=> L-Serine. 5,10-Methylenetetrahydrofolate + Glycine + H2O <=> Tetrahydrofolate + L-Serine (R00945, EC 2.1.2.1). Catalysed by glycine hydroxymethyltransferase: GII36_04650.
